Methionine Metabolism in Gulosibacter molinativorax DSM 13485
Subsystem of EMBL GEMs Gulosibacter molinativorax DSM 13485, a genome-scale metabolic model of Gulosibacter molinativorax DSM 13485. It holds 20 reactions and 13 genes.
The model file names no subsystems; reactions are grouped by the subsystem or pathway that their identifiers have in BiGG, VMH, KEGG or MetaCyc, so a group may be only a fragment of its pathway.

- Acetyl-CoA + L-Homoserine ⇌ CoA + O Acetyl L homoserine in the cytosol. Homoserine O trans acetylase (EC 2.3.1.31), encoded by WP_026935571.1 or WP_026935572.1.
- Hydrogen sulfide + O Acetyl L homoserine → Acetate + H+ + L-Homocysteine in the cytosol. O acetylhomoserine  thiol  lyase (EC 2.5.1.49), encoded by WP_026935572.1.
- S-Adenosyl-L-methionine + L-Homocysteine → S-Adenosyl-L-homocysteine + H+ + L-Methionine in the cytosol. Homocysteine S-methyltransferase (EC 2.1.1.10), encoded by WP_026936492.1.
- S-Adenosyl-L-homocysteine + H2O → Adenine + S-Ribosyl-L-homocysteine in the cytosol. S-adenosylhomocysteine nucleosidase (EC 3.2.2.9), encoded by WP_084147619.1.
- S-Ribosyl-L-homocysteine → 4,5-dihydroxy-2,3-pentanedione + L-Homocysteine in the cytosol. S-ribosylhomocysteine cleavage enzyme (EC 4.4.1.21), encoded by WP_026937527.1.
- 4,5-dihydroxy-2,3-pentanedione → (2R,4S)-2-methyl-2,4-dihydroxydihydrofuran-3-one in the cytosol. 4,5-dihydroxy-2,3-pentanedione cyclization (spontaneous), spontaneous (no gene).
- H2O + (2R,4S)-2-methyl-2,4-dihydroxydihydrofuran-3-one → (2R,4S)-2-methyl-2,3,3,4-tetrahydroxytetrahydrofuran in the cytosol. (2R,4S)-2-methyl-2,3,3,4-tetrahydroxytetrahydrofuran synthesis (spontaneous), spontaneous (no gene).
- 5-Methyltetrahydrofolate + L-Homocysteine → H+ + L-Methionine + 5,6,7,8-Tetrahydrofolate in the cytosol. Methionine synthase (EC 2.1.1.13), no gene assigned.
- ATP + H2O + L-Methionine → S-Adenosyl-L-methionine + Phosphate + Diphosphate in the cytosol. Methionine adenosyltransferase (EC 2.5.1.6), encoded by WP_026936632.1.
- S-Adenosyl-L-methionine + Cytosine ⇌ S-Adenosyl-L-homocysteine + H+ + 5-Methylcytosine in the cytosol. Cytosine 5 methyltransferase (EC 2.1.1.37), encoded by WP_026937647.1.
- Hydrogen peroxide + L-Methionine → H2O + L-Methionine Sulfoxide in the cytosol. Methionine oxidation (spontaneous), spontaneous (no gene).
- L-Methionine Sulfoxide + Reduced thioredoxin → H2O + L-Methionine + Oxidized thioredoxin in the cytosol. L-methionine-S-oxide reductase (EC 1.8.4.14), encoded by WP_026937147.1 or (WP_026937074.1 and WP_026937147.1) or (WP_026937147.1 and WP_026937734.1).
- Hydrogen peroxide + L-Methionine → H2O + L-methionine-R-sulfoxide in the cytosol. Methionine oxidation 2 (spontaneous), spontaneous (no gene).
- L-methionine-R-sulfoxide + Reduced thioredoxin → H2O + L-Methionine + Oxidized thioredoxin in the cytosol. L-methionine-R-sulfoxide reductase (EC 1.8.4.14), encoded by WP_026937147.1 or WP_026937265.1 or (WP_026937074.1 and WP_026937265.1) or (WP_026937265.1 and WP_026937734.1).
- L-Homoserine + Succinyl-CoA → CoA + O-Succinyl-L-homoserine in the cytosol. Homoserine O-succinyltransferase (EC 2.3.1.46), no gene assigned.
- L-Cysteine + O-Succinyl-L-homoserine → L-Cystathionine + H+ + Succinate in the cytosol. O-succinylhomoserine lyase (L-cysteine) (EC 2.5.1.48), encoded by WP_026935628.1 or WP_035731259.1.
- L-Cystathionine + H2O → 2-Oxobutanoate + L-Cysteine + Ammonium in the cytosol. Cystathionine g lyase (EC 4.4.1.1), encoded by WP_035731259.1.
- L-Cystathionine + H2O → L-Homocysteine + Ammonium + Pyruvate in the cytosol. Cystathionine b-lyase (EC 4.4.1.8), encoded by WP_026935572.1 or WP_035731259.1.
- Hydrogen sulfide + O-Succinyl-L-homoserine → H+ + L-Homocysteine + Succinate in the cytosol. O-succinylhomoserine lyase (H2S) (EC 2.5.1.48), encoded by WP_026935572.1 or WP_035731259.1.
- H2O + O-Succinyl-L-homoserine → 2-Oxobutanoate + H+ + Ammonium + Succinate in the cytosol. O succinylhomoserine lyase  elimination   reversible (EC 4.2.99.9), encoded by WP_035731259.1.